A KEGG organism pathway
Organism: Streptococcus urinalis (Prokaryotes > Bacteria > Bacilli > Streptococcus)
Projected from a reference pathway through KEGG orthologs, so not all of it need apply to this organism.

Reactions:
- L-Aspartate => L-Asparagine. ATP + L-Aspartate + Ammonia <=> AMP + Diphosphate + L-Asparagine (R00483, EC 6.3.1.1). Catalysed by aspartate--ammonia ligase: asnA (NCTC13766_00516).
- L-Asparagine => L-Aspartate. L-Asparagine + H2O <=> L-Aspartate + Ammonia (R00485, EC 3.5.1.1). Catalysed by L-asparaginase: ansA (NCTC13766_01758).
- Glycine <=> L-Serine. 5,10-Methylenetetrahydrofolate + Glycine + H2O <=> Tetrahydrofolate + L-Serine (R00945, EC 2.1.2.1). Catalysed by glycine hydroxymethyltransferase: glyA (NCTC13766_01066).

This pathway is Cyanoamino acid metabolism - Streptococcus urinalis.
KEGG pathway surn00460
Class: Metabolism > Metabolism of other amino acids
